Organism: Miscanthus sinensis
Source: MapMan bin assignment (PLAZA 5.0)

Genes assigned to this bin (4):
Misin03G107300, Misin13G139100, Misin04G119400, Misin07G280600

MapMan bin: Cellular respiration > oxidative phosphorylation > ATP synthase complex > membrane MF0 subcomplex > subunit d
Identifier: 2.4.6.1.4
Parent bin: Cellular respiration > oxidative phosphorylation > ATP synthase complex > membrane MF0 subcomplex
